EMBL GEMs Sulfitobacter guttiformis KCTC 32187: Cofactor and Prosthetic Group Biosynthesis
Organism: Sulfitobacter guttiformis KCTC 32187
115 reactions and 99 genes.
The model file names no subsystems; reactions are grouped by the subsystem or pathway that their identifiers have in BiGG, VMH, KEGG or MetaCyc, so a group may be only a fragment of its pathway.

1. 4-aminobenzoate synthase, EC 4.1.3.38
   4-amino-4-deoxychorismate => 4-Aminobenzoate + H+ + Pyruvate  (cytosol)
   Genes: WP_025061837.1

2. Dihydropteroate synthase, EC 2.5.1.15
   4-Aminobenzoate + 6-hydroxymethyl-dihydropterin pyrophosphate => Dihydropteroate + Diphosphate  (cytosol)
   Genes: WP_025061547.1

3. Dihydrofolate synthase, EC 6.3.2.17
   ATP + Dihydropteroate + L-Glutamate => ADP + 7,8-Dihydrofolate + H+ + Phosphate  (cytosol)
   Genes: WP_025061547.1 or WP_025064158.1

4. Dihydrofolate reductase, EC 1.5.1.3
   7,8-Dihydrofolate + H+ + NADPH <=> NADP+ + 5,6,7,8-Tetrahydrofolate  (cytosol)

5. 1-deoxy-D-xylulose 5-phosphate synthase, EC 2.2.1.7
   Glyceraldehyde 3-phosphate + H+ + Pyruvate => CO2 + 1-deoxy-D-xylulose 5-phosphate  (cytosol)
   Genes: WP_015063285.1

6. 1-deoxy-D-xylulose reductoisomerase, EC 1.1.1.267
   1-deoxy-D-xylulose 5-phosphate + H+ + NADPH => 2-C-methyl-D-erythritol 4-phosphate + NADP+  (cytosol)
   Genes: WP_025062003.1

7. 2-C-methyl-D-erythritol 4-phosphate cytidylyltransferase, EC 2.7.7.60
   2-C-methyl-D-erythritol 4-phosphate + CTP + H+ => 4-(cytidine 5'-diphospho)-2-C-methyl-D-erythritol + Diphosphate  (cytosol)
   Genes: WP_025062049.1

8. 4-(cytidine 5'-diphospho)-2-C-methyl-D-erythritol kinase, EC 2.7.1.148
   4-(cytidine 5'-diphospho)-2-C-methyl-D-erythritol + ATP => 2-phospho-4-(cytidine 5'-diphospho)-2-C-methyl-D-erythritol + ADP + H+  (cytosol)
   Genes: WP_025063327.1

9. 2-C-methyl-D-erythritol 2,4-cyclodiphosphate synthase, EC 4.6.1.12
   2-phospho-4-(cytidine 5'-diphospho)-2-C-methyl-D-erythritol => 2-C-methyl-D-erythritol 2,4-cyclodiphosphate + CMP  (cytosol)
   Genes: WP_025062049.1

10. 2C-methyl-D-erythritol 2,4 cyclodiphosphate dehydratase
   2-C-methyl-D-erythritol 2,4-cyclodiphosphate + NADH => 1-hydroxy-2-methyl-2-(E)-butenyl 4-diphosphate + H2O + NAD+  (cytosol)
   Genes: WP_025061558.1

11. 1-hydroxy-2-methyl-2-(E)-butenyl 4-diphosphate reductase (dmpp), EC 1.17.1.2
   H+ + 1-hydroxy-2-methyl-2-(E)-butenyl 4-diphosphate + NADH => Dimethylallyl diphosphate + H2O + NAD+  (cytosol)
   Genes: WP_025063175.1 or WP_025063523.1

12. Dimethylallyltranstransferase, EC 2.5.1.1
   Dimethylallyl diphosphate + Isopentenyl diphosphate => Geranyl diphosphate + Diphosphate  (cytosol)
   Genes: WP_015063297.1 or WP_025063124.1 or WP_025063326.1 or WP_025063840.1

13. Geranyltranstransferase, EC 2.5.1.10
   Geranyl diphosphate + Isopentenyl diphosphate => Farnesyl diphosphate + Diphosphate  (cytosol)
   Genes: WP_015063297.1 or WP_015063301.1 or WP_025063124.1 or WP_025063326.1 or WP_025063840.1

14. Heme O synthase, EC 2.5.1.-
   Farnesyl diphosphate + H2O + Protoheme => Heme O + Diphosphate  (cytosol)
   Genes: WP_025062998.1

15. Octaprenyl pyrophosphate synthase, EC 2.5.1.90
   Farnesyl diphosphate + 5 Isopentenyl diphosphate => All-trans-Octaprenyl diphosphate + 5 Diphosphate  (cytosol)
   Genes: WP_025063326.1

16. 1,4-dihydroxy-2-naphthoate octaprenyltransferase
   1,4-Dihydroxy-2-naphthoate + All-trans-Octaprenyl diphosphate => 2-Demethylmenaquinone 8 + CO2 + H+ + Diphosphate  (cytosol)

17. S-adenosylmethione:2-demethylmenaquinone methyltransferase
   2-Demethylmenaquinone 8 + S-Adenosyl-L-methionine => S-Adenosyl-L-homocysteine + H+ + Menaquinone 8  (cytosol)
   Genes: WP_025061160.1 or WP_025064020.1

18. Hydroxybenzoate octaprenyltransferase, EC 2.5.1.39
   4-Hydroxybenzoate + All-trans-Octaprenyl diphosphate => 3-Octaprenyl-4-hydroxybenzoate + Diphosphate  (cytosol)
   Genes: WP_025063365.1

19. Octaprenyl-hydroxybenzoate decarboxylase, EC 4.1.1.98
   3-Octaprenyl-4-hydroxybenzoate + H+ => 2-Octaprenylphenol + CO2  (cytosol)

20. 2-Octaprenylphenol hydroxylase
   2-Octaprenylphenol + 0.5 O2 => 2-Octaprenyl-6-hydroxyphenol  (cytosol)
   Genes: WP_025064021.1

21. Undecaprenyl diphosphate synthase, EC 2.5.1, 2.5.1.31, 2.5.1.
   Farnesyl diphosphate + 8 Isopentenyl diphosphate => 8 Diphosphate + Undecaprenyl diphosphate  (cytosol)
   Genes: WP_025062001.1

22. Isopentenyl-diphosphate D-isomerase, EC 5.3.3.2
   Isopentenyl diphosphate <=> Dimethylallyl diphosphate  (cytosol)
   Genes: WP_015063284.1

23. 1-hydroxy-2-methyl-2-(E)-butenyl 4-diphosphate reductase (ipdp), EC 1.17.1.2
   H+ + 1-hydroxy-2-methyl-2-(E)-butenyl 4-diphosphate + NADH => H2O + Isopentenyl diphosphate + NAD+  (cytosol)
   Genes: WP_025063175.1 or WP_025063523.1

24. Pyridoxine 5'-phosphate synthase
   1-deoxy-D-xylulose 5-phosphate + NAD+ + O-Phospho-4-hydroxy-L-threonine => CO2 + H+ + 2 H2O + NADH + Pyridoxine 5'-phosphate + Phosphate  (cytosol)
   Genes: WP_025062467.1 and WP_025063517.1

25. Pyridoxine 5'-phosphate oxidase, EC 1.4.3.5
   O2 + Pyridoxine 5'-phosphate => Hydrogen peroxide + Pyridoxal 5'-phosphate  (cytosol)
   Genes: WP_025062549.1

26. D-alanine transaminase
   D-Alanine + Pyridoxal 5'-phosphate => Pyridoxamine 5'-phosphate + Pyruvate  (cytosol)
   Genes: WP_025063249.1

27. Hypothetical enyme, EC 3.1.3.74
   H2O + Pyridoxamine 5'-phosphate => Phosphate + Pyridoxamine  (cytosol)

28. Pyridoxamine 5'-phosphate oxidase, EC 1.4.3.5
   H2O + O2 + Pyridoxamine 5'-phosphate => Hydrogen peroxide + Ammonium + Pyridoxal 5'-phosphate  (cytosol)
   Genes: WP_025062549.1

29. Alanine transaminase
   L-Alanine + Pyridoxal 5'-phosphate => Pyridoxamine 5'-phosphate + Pyruvate  (cytosol)
   Genes: WP_025063249.1

30. S-adenosylmethione:2-demthylmenaquinole methyltransferase (menaquinone 8), EC 2.1.1.163
   2-Demethylmenaquinol 8 + S-Adenosyl-L-methionine => S-Adenosyl-L-homocysteine + H+ + Menaquinol 8  (cytosol)
   Genes: WP_025064020.1

31. Aspartate 1-decarboxylase, EC 4.1.1.15
   L-Aspartate + H+ => Beta-Alanine + CO2  (cytosol)
   Genes: WP_025061171.1

32. Cyclic pyranopterin monophosphate synthase, EC 4.1.99.18
   GTP + H2O => Cyclic pyranopterin monophosphate + Diphosphate  (cytosol)
   Genes: WP_025062564.1 and WP_025062667.1

33. Molybdopterin synthase
   Cyclic pyranopterin monophosphate + Cu2+ + 2 MoaD Protein with thiocarboxylate => 5 H+ + 2 MoaD Protein with carboxylate + Molybdopterin  (cytosol)
   Genes: WP_025063369.1 and WP_025063370.1

34. Molybdopterin synthase sulfurylase
   ATP + H+ + MoaD Protein with carboxylate => MoaD Protein with bound AMP + Diphosphate  (cytosol)

35. MoaD sulfuration (nadh, assumed)
   IscS with bound sulfur + MoaD Protein with bound AMP + NADH => AMP + IscS sulfur acceptor protein + MoaD Protein with thiocarboxylate + NAD+  (cytosol)

36. ISC Cysteine desulfuration
   L-Cysteine + IscS sulfur acceptor protein => L-Alanine + IscS with bound sulfur  (cytosol)
   Genes: WP_025062138.1

37. Molybdopterin adenylyltransferase, EC 2.7.7.75
   ATP + H+ + Molybdopterin => Adenylated molybdopterin + Diphosphate  (cytosol)
   Genes: WP_025063350.1

38. Bis-molybdenum cofactor synthase
   Molybdenum cofactor + Adenylated molybdopterin => AMP + Bis-molybdenum cofactor + Cu2+  (cytosol)
   Genes: WP_025062565.1 or WP_025063333.1

39. Bis-molybdopterin guanine dinucleotide synthase (single GDP)
   Bis-molybdenum cofactor + GTP + H+ => Bis-molybdopterin mono-guanine dinucleotide + Diphosphate  (cytosol)
   Genes: WP_025063334.1 or WP_025063335.1 or WP_037968504.1

40. Bis-molybdopterin guanine dinucleotide synthase
   Bis-molybdopterin mono-guanine dinucleotide + GTP + H+ => Bis-molybdopterin guanine dinucleotide + Diphosphate  (cytosol)
   Genes: WP_025063334.1 or WP_025063335.1 or WP_037968504.1

41. Molybdenum cofactor synthase
   2 H+ + Molybdate + Adenylated molybdopterin => AMP + Cu2+ + H2O + Molybdenum cofactor  (cytosol)
   Genes: WP_025062565.1 or WP_025063333.1

42. 3,4-Dihydroxy-2-butanone-4-phosphate synthase, EC 4.1.99.12
   D-Ribulose 5-phosphate => 3,4-dihydroxy-2-butanone 4-phosphate + Formate + H+  (cytosol)
   Genes: WP_025062800.1 or WP_025064214.1

43. Riboflavin synthase, EC 2.5.1.78
   4-(1-D-Ribitylamino)-5-aminouracil + 3,4-dihydroxy-2-butanone 4-phosphate => 6,7-Dimethyl-8-(1-D-ribityl)lumazine + 2 H2O + Phosphate  (cytosol)
   Genes: WP_025062799.1

44. Riboflavin synthase, EC 2.5.1.9
   2 6,7-Dimethyl-8-(1-D-ribityl)lumazine => 4-(1-D-Ribitylamino)-5-aminouracil + Riboflavin  (cytosol)
   Genes: WP_025062799.1 or WP_025062801.1

45. Riboflavin kinase, EC 2.7.1.26
   ATP + Riboflavin => ADP + FMN + H+  (cytosol)
   Genes: WP_025063292.1

46. FMN adenylyltransferase, EC 2.7.7.2
   ATP + FMN + H+ => FAD + Diphosphate  (cytosol)
   Genes: WP_025063292.1

47. FMN reductase, EC 1.5.1.42
   FMN + H+ + NADH => Reduced FMN + NAD+  (cytosol)
   Genes: WP_025063652.1 or WP_037967768.1

48. FMN reductase, EC 1.5.1.39
   FMN + H+ + NADPH => Reduced FMN + NADP+  (cytosol)
   Genes: WP_025063652.1

49. 1,4-dihydroxy-2-napthoyl-CoA synthase
   H+ + O-Succinylbenzoyl-CoA => 1,4-dihydroxy-2-napthoyl-CoA + H2O  (cytosol)

50. 1,4-dihydroxy-2-napthoyl-CoA thioesterase
   1,4-dihydroxy-2-napthoyl-CoA + H2O => CoA + 1,4-Dihydroxy-2-naphthoate + H+  (cytosol)
   Genes: WP_037968460.1

51. Erythrose 4-phosphate dehydrogenase, EC 1.2.1.72
   D-Erythrose 4-phosphate + H2O + NAD+ <=> 4-Phospho-D-erythronate + 2 H+ + NADH  (cytosol)
   Genes: WP_025061886.1

52. Erythronate 4-phosphate (4per) dehydrogenase, EC 1.1.1.290
   4-Phospho-D-erythronate + NAD+ <=> H+ + NADH + 2-Oxo-3-hydroxy-4-phosphobutanoate  (cytosol)
   Genes: WP_025064024.1

53. O-Phospho-4-hydroxy-L-threonine:2-oxoglutarate aminotransferase, EC 2.6.1.52
   L-Glutamate + 2-Oxo-3-hydroxy-4-phosphobutanoate <=> 2-Oxoglutarate + O-Phospho-4-hydroxy-L-threonine  (cytosol)

54. 4-Hydroxy-L-threonine synthase, EC 4.2.3.1
   H2O + O-Phospho-4-hydroxy-L-threonine => 4-Hydroxy-L-threonine + Phosphate  (cytosol)
   Genes: WP_025062993.1

55. 4-Hydroxy-L-threonine kinase, EC 2.7.1
   4-Hydroxy-L-threonine + ATP => ADP + H+ + O-Phospho-4-hydroxy-L-threonine  (cytosol)

56. FAD reductase, EC 1.5.1.45
   FAD + H+ + NADH => FADH2 + NAD+  (cytosol)
   Genes: WP_025061580.1

57. GDP diphosphokinase, EC 2.7.6.5
   ATP + GDP => AMP + H+ + Guanosine 3',5'-bis(diphosphate)  (cytosol)
   Genes: WP_025063519.1

58. Guanosine-3',5'-bis(diphosphate) 3'-diphosphatase, EC 3.1.7.2
   H2O + Guanosine 3',5'-bis(diphosphate) => GDP + Diphosphate  (cytosol)
   Genes: WP_025063519.1

59. Gamma-glutamylcysteine synthetase, EC 6.3.2.2
   ATP + L-Cysteine + L-Glutamate => ADP + Gamma-L-Glutamyl-L-cysteine + H+ + Phosphate  (cytosol)

60. Glutathione synthetase, EC 6.3.2.3
   ATP + Gamma-L-Glutamyl-L-cysteine + Glycine => ADP + Reduced glutathione + H+ + Phosphate  (cytosol)
   Genes: WP_025064329.1

61. Formaldehyde glutathione ligase (spontaneous), EC 4.4.1.22
   Formaldehyde + Reduced glutathione <=> Hydroxymethylglutathione  (cytosol)
   Genes: none (spontaneous)

62. Formaldehyde dehydrogenase, EC 1.1.1, 1.1.1.284
   Hydroxymethylglutathione + NAD+ <=> S-Formylglutathione + H+ + NADH  (cytosol)
   Genes: WP_025061361.1 or WP_025064001.1

63. S-Formylglutathione hydralase, EC 3.1.2.12
   S-Formylglutathione + H2O => Formate + Reduced glutathione + H+  (cytosol)
   Genes: WP_025064166.1

64. Glutathione oxidoreductase, EC 1.8.1.7
   Oxidized glutathione + H+ + NADPH <=> 2 Reduced glutathione + NADP+  (cytosol)
   Genes: WP_025061517.1

65. GTP cyclohydrolase I, EC 3.5.4.16
   GTP + H2O => 2-Amino-4-hydroxy-6-(erythro-1,2,3-trihydroxypropyl)dihydropteridine triphosphate + Formate + H+  (cytosol)
   Genes: WP_025061536.1 or WP_025061576.1

66. Dihydroneopterin triphosphate pyrophosphatase, EC 3.6.1.67
   2-Amino-4-hydroxy-6-(erythro-1,2,3-trihydroxypropyl)dihydropteridine triphosphate + H2O => Dihydroneopterin monophosphate + H+ + Diphosphate  (cytosol)
   Genes: WP_025061598.1 or WP_025063658.1 or WP_025063909.1 or WP_025064134.1

67. Dihydroneopterin monophosphate dephosphorylase, EC 3.6.1.-
   Dihydroneopterin monophosphate + H2O => Dihydroneopterin + Phosphate  (cytosol)
   Genes: WP_025061598.1 or WP_025063658.1 or WP_025064134.1

68. Dihydroneopterin aldolase reversible, EC 4.1.2.25
   Dihydroneopterin <=> 6-hydroxymethyl dihydropterin + Glycolaldehyde  (cytosol)
   Genes: WP_025061546.1 or WP_025063044.1

69. 6-hydroxymethyl-dihydropterin pyrophosphokinase, EC 2.7.6.3
   6-hydroxymethyl dihydropterin + ATP => 6-hydroxymethyl-dihydropterin pyrophosphate + AMP + H+  (cytosol)
   Genes: WP_025063521.1

70. GTP cyclohydrolase II (25drapp), EC 3.5.4.25
   GTP + 3 H2O => 2,5-Diamino-6-(ribosylamino)-4-(3H)-pyrimidinone 5'-phosphate + Formate + 2 H+ + Diphosphate  (cytosol)
   Genes: WP_025062800.1 or WP_025064214.1

71. Diaminohydroxyphosphoribosylaminopryrimidine deaminase (25drapp), EC 3.5.4.26
   2,5-Diamino-6-(ribosylamino)-4-(3H)-pyrimidinone 5'-phosphate + H+ + H2O => 5-Amino-6-(5'-phosphoribosylamino)uracil + Ammonium  (cytosol)
   Genes: WP_037968388.1

72. 5-amino-6-(5-phosphoribosylamino)uracil reductase, EC 1.1.1.193
   5-Amino-6-(5'-phosphoribosylamino)uracil + H+ + NADPH => 5-Amino-6-(5'-phosphoribitylamino)uracil + NADP+  (cytosol)
   Genes: WP_037968388.1

73. Pyrimidine phosphatase, EC 3.1.3.-
   5-Amino-6-(5'-phosphoribitylamino)uracil + H2O => 4-(1-D-Ribitylamino)-5-aminouracil + Phosphate  (cytosol)

74. GTP diphosphokinase, EC 2.7.6.5
   ATP + GTP => AMP + Guanosine 3'-diphosphate 5'-triphosphate + H+  (cytosol)
   Genes: WP_025063519.1

75. Guanosine 3'-diphosphate 5'-triphosphate 3'-diphosphatase, EC 3.1.7.2
   Guanosine 3'-diphosphate 5'-triphosphate + H2O => GTP + Diphosphate  (cytosol)
   Genes: WP_025063519.1

76. Hydroxyethylthiazole kinase, EC 2.7.1.50
   4-Methyl-5-(2-hydroxyethyl)-thiazole + ATP => 4-Methyl-5-(2-phosphoethyl)-thiazole + ADP + H+  (cytosol)

77. Thiamine-phosphate diphosphorylase, EC 2.5.1.3
   2-Methyl-4-amino-5-hydroxymethylpyrimidine diphosphate + 4-Methyl-5-(2-phosphoethyl)-thiazole + H+ => Diphosphate + Thiamin monophosphate  (cytosol)
   Genes: WP_025062081.1 or WP_025063475.1

78. Thiamine-phosphate kinase, EC 2.7.4.16
   ATP + Thiamin monophosphate => ADP + Thiamine diphosphate  (cytosol)

79. Hydroxymethylpyrimidine kinase (ATP), EC 2.7.1.49
   4-Amino-5-hydroxymethyl-2-methylpyrimidine + ATP => 4-Amino-2-methyl-5-phosphomethylpyrimidine + ADP + H+  (cytosol)
   Genes: WP_025063471.1

80. Phosphomethylpyrimidine kinase, EC 2.7.4.7
   4-Amino-2-methyl-5-phosphomethylpyrimidine + ATP => 2-Methyl-4-amino-5-hydroxymethylpyrimidine diphosphate + ADP  (cytosol)
   Genes: WP_025063471.1

81. Isochorismate synthase, EC 5.4.4.2
   Chorismate <=> Isochorismate  (cytosol)

82. Isochorismatase, EC 3.3.2.1
   H2O + Isochorismate => 2,3-Dihydro-2,3-dihydroxybenzoate + Pyruvate  (cytosol)

83. 2,3-dihydro-2,3-dihydroxybenzoate dehydrogenase, EC 1.3.1.28
   2,3-Dihydro-2,3-dihydroxybenzoate + NAD+ <=> 2,3-Dihydroxybenzoate + H+ + NADH  (cytosol)
   Genes: WP_025064201.1

84. 2,3-dihydroxybenzoate adenylate synthase, EC 2.7.7.58
   2,3-Dihydroxybenzoate + ATP + H+ => (2,3-Dihydroxybenzoyl)adenylate + Diphosphate  (cytosol)

85. Enterochelin synthase
   3 (2,3-Dihydroxybenzoyl)adenylate + 3 L-seryl-AMP => 6 AMP + Enterochelin + 9 H+  (cytosol)
   Genes: WP_025061935.1 or WP_025062835.1

86. NAD diphosphatase, EC 3.6.1.9
   H2O + NAD+ => AMP + 2 H+ + NMN  (cytosol)
   Genes: WP_025062014.1 or WP_025063584.1

87. Nicotinamide-nucleotide adenylyltransferase, EC 2.7.7.18
   ATP + H+ + NMN => NAD+ + Diphosphate  (cytosol)
   Genes: WP_025064387.1

88. NAD kinase, EC 2.7.1.23
   ATP + NAD+ => ADP + H+ + NADP+  (cytosol)
   Genes: WP_025063248.1

89. NAD synthase (nh3), EC 6.3.1.5
   ATP + Deamino-NAD+ + Ammonium => AMP + H+ + NAD+ + Diphosphate  (cytosol)
   Genes: WP_025064361.1

90. Nmn hydrolysis, EC 3.1.3.5
   H2O + NMN => Phosphate + N Ribosylnicotinamide C11H15N2O5  (extracellular space)
   Genes: WP_025061574.1

91. Nicotinamidase, EC 3.5.1.19
   H2O + Nicotinamide => Nicotinate + Ammonium  (cytosol)
   Genes: WP_025064101.1

92. Nicotinic acid mononucleotide pyrophosphorylase, EC 6.3.4.21
   ATP + H2O + Nicotinate + 5-Phospho-alpha-D-ribose 1-diphosphate => ADP + Nicotinate D-ribonucleotide + Phosphate + Diphosphate  (cytosol)
   Genes: WP_025064102.1

93. Pantothenate kinase, EC 2.7.1.33
   ATP + (R)-Pantothenate => D-4'-Phosphopantothenate + ADP + H+  (cytosol)
   Genes: WP_025062625.1

94. Phosphopantothenate-cysteine ligase, EC 6.3.2.5
   D-4'-Phosphopantothenate + CTP + L-Cysteine => N-((R)-4-Phosphopantothenoyl)-L-cysteine + CMP + H+ + Diphosphate  (cytosol)
   Genes: WP_025064337.1

95. Phosphopantothenoylcysteine decarboxylase, EC 4.1.1.36
   N-((R)-4-Phosphopantothenoyl)-L-cysteine + H+ => CO2 + Pantetheine 4'-phosphate  (cytosol)
   Genes: WP_025064337.1

96. Pantetheine-phosphate adenylyltransferase, EC 2.7.7.3
   ATP + H+ + Pantetheine 4'-phosphate => Dephospho-CoA + Diphosphate  (cytosol)
   Genes: WP_025061883.1

97. Dephospho-CoA kinase, EC 2.7.1.24
   ATP + Dephospho-CoA => ADP + CoA + H+  (cytosol)
   Genes: WP_037968031.1

98. Pyridoxal kinase, EC 2.7.1.35
   ATP + Pyridoxal => ADP + H+ + Pyridoxal 5'-phosphate  (cytosol)

99. Ribosylnicotinamide kinase, EC 2.7.1.22
   ATP + N Ribosylnicotinamide C11H15N2O5 => ADP + H+ + NMN  (cytosol)
   Genes: WP_025061372.1

100. (L-seryl)adenylate synthase
   ATP + H+ + L-Serine <=> Diphosphate + L-seryl-AMP  (cytosol)
   Genes: WP_025061342.1

101. 5'-deoxyadenosine nuclosidase
   5'-Deoxyadenosine + H2O => 5'-deoxyribose + Adenine  (cytosol)

102. Coproporphyrinogen oxidase (O2 required), EC 1.3.3.3
   Coproporphyrinogen III + 2 H+ + O2 => 2 CO2 + 2 H2O + Protoporphyrinogen IX  (cytosol)
   Genes: WP_025063570.1

103. Protoporphyrinogen oxidase (aerobic), EC 1.3.3.4
   1.5 O2 + Protoporphyrinogen IX => 3 H2O + Protoporphyrin  (cytosol)
   Genes: WP_025062470.1 or WP_025062692.1 or WP_025063955.1 or WP_025064279.1

104. Ferrochelatase, EC 4.99.1.1
   Fe2+ + Protoporphyrin => 2 H+ + Protoheme  (cytosol)
   Genes: WP_025063922.1

105. Oxygen Independent coproporphyrinogen-III oxidase, EC 1.3.99.22
   2 S-Adenosyl-L-methionine + Coproporphyrinogen III => 2 CO2 + 2 5'-Deoxyadenosine + 2 L-Methionine + Protoporphyrinogen IX  (cytosol)
   Genes: WP_025063948.1

106. Glutamate-1-semialdehyde aminotransferase, EC 5.4.3.8
   L-Glutamate 1-semialdehyde <=> 5-Amino-4-oxopentanoate  (cytosol)

107. Porphobilinogen synthase, EC 4.2.1.24
   2 5-Amino-4-oxopentanoate => H+ + 2 H2O + Porphobilinogen  (cytosol)
   Genes: WP_025062064.1

108. Hydroxymethylbilane synthase, EC 4.3.1.8
   H2O + 4 Porphobilinogen => Hydroxymethylbilane + 4 Ammonium  (cytosol)

109. Uroporphyrinogen-III synthase, EC 4.2.1.75
   Hydroxymethylbilane => H2O + Uroporphyrinogen III  (cytosol)
   Genes: WP_025064124.1

110. Uroporphyrinogen methyltransferase, EC 2.1.1.107
   2 S-Adenosyl-L-methionine + Uroporphyrinogen III => 2 S-Adenosyl-L-homocysteine + Dihydrosirohydrochlorin + H+  (cytosol)
   Genes: WP_025061909.1 or WP_025064124.1

111. Sirohydrochlorin dehydrogenase (NAD), EC 1.3.1.76
   Dihydrosirohydrochlorin + NAD+ => H+ + NADH + Sirohydrochlorin  (cytosol)
   Genes: WP_025061909.1

112. Sirohydrochlorin ferrochelatase, EC 4.99.1.4
   Fe2+ + Sirohydrochlorin => 3 H+ + Siroheme  (cytosol)
   Genes: WP_025061909.1

113. Uroporphyrinogen decarboxylase (uroporphyrinogen III), EC 4.1.1.37
   4 H+ + Uroporphyrinogen III => 4 CO2 + Coproporphyrinogen III  (cytosol)
   Genes: WP_015063200.1

114. Glutamyl-tRNA reductase, EC 1.2.1.70
   L-Glutamyl-tRNA(Glu) + H+ + NADPH => L-Glutamate 1-semialdehyde + NADP+ + TRNA (Glu)  (cytosol)

115. Glutamyl-tRNA synthetase, EC 6.1.1.24
   ATP + L-Glutamate + TRNA (Glu) => AMP + L-Glutamyl-tRNA(Glu) + Diphosphate  (cytosol)
   Genes: WP_025062568.1 or WP_025064363.1

Genes: WP_025062993.1, WP_025061837.1, WP_025063249.1, WP_025064020.1, WP_025061160.1, WP_037968388.1, WP_025061171.1, WP_025062565.1, WP_025063333.1, WP_025063334.1, WP_025063335.1, WP_037968504.1, WP_025063327.1, WP_025062564.1, WP_025062667.1, WP_025063570.1, WP_025063948.1, WP_025062800.1, WP_025064214.1, WP_025064201.1, WP_025061547.1, WP_025064158.1, WP_037968460.1, WP_025061546.1, WP_025063044.1, WP_015063297.1, WP_025063124.1, WP_025063326.1, WP_025063840.1, WP_025063175.1, WP_025063523.1, WP_025061598.1, WP_025063658.1, WP_025064134.1, WP_025063909.1, WP_037968031.1, WP_025062003.1, WP_015063285.1, WP_025061886.1, WP_025061935.1, WP_025062835.1, WP_025061580.1, WP_025061361.1, WP_025064001.1, WP_025063922.1, WP_025063292.1, WP_025063652.1, WP_037967768.1, WP_025063519.1, WP_025062568.1, WP_025064363.1, WP_015063301.1, WP_025061517.1, WP_025064329.1, WP_025061536.1, WP_025061576.1, WP_025063365.1, WP_025062998.1, WP_025063471.1, WP_025063521.1, WP_025062138.1, WP_015063284.1, WP_025061558.1, WP_025062049.1, WP_025063350.1, WP_025063369.1, WP_025063370.1, WP_025062014.1, WP_025063584.1, WP_025063248.1, WP_025064361.1, WP_025064102.1, WP_025064387.1, WP_025061574.1, WP_025064101.1, WP_025064021.1, WP_025062549.1, WP_025062467.1, WP_025063517.1, WP_025064024.1, WP_025062625.1, WP_025062064.1, WP_025064337.1, WP_025062470.1, WP_025062692.1, WP_025063955.1, WP_025064279.1, WP_025061883.1, WP_025062799.1, WP_025062801.1, WP_025061372.1, WP_025061342.1, WP_025064166.1, WP_025061909.1, WP_025062081.1, WP_025063475.1, WP_025062001.1, WP_025064124.1, WP_015063200.1